Organism: Oceanisphaera psychrotolerans. Proteins placed by automatic annotation (unreviewed entries).

Sub-pathway: UDP-alpha-D-glucuronate from UDP-alpha-D-glucose
Step 1 of 1: UDP-glucose 6-dehydrogenase (EC 1.1.1.22). Genes: BFR47_00035 (A0A1J4QF76), BFR47_10915 (A0A1J4QGE7)
  UDP-alpha-D-glucose + 2 NAD(+) + H2O = UDP-alpha-D-glucuronate + 2 NADH + 3 H(+) [RHEA:23596]

Pathway: UDP-alpha-D-glucuronate biosynthesis (nucleotide-sugar biosynthesis) in Oceanisphaera psychrotolerans.
